Sec pathway in Edaphobacter flagellatus HZ411

Genome GCF_025264665.1 (Acidobacteriota); 7 of 9 orthologous groups present.

- SecA, Preprotein translocase subunit SecA (COG0653): KFE13_RS18500 (WP_260705068.1, 1021 aa)
- SecE, Preprotein translocase subunit SecE (COG0690): KFE13_RS05040 (WP_260706081.1, 86 aa)
- SecG, Protein translocase subunit SecG (COG1314): KFE13_RS01260 (WP_260705314.1, 98 aa)
- SecY, Preprotein translocase subunit SecY (COG0201): KFE13_RS15225 (WP_260703942.1, 470 aa)
- Srp, Signal recognition particle GTPase Srp/Ffh (COG0541): KFE13_RS18455 (WP_260705059.1, 461 aa)
- FtsY, Signal recognition particle GTPase FtsY (COG0552): KFE13_RS05600 (WP_260706182.1, 330 aa)
- YidC, Membrane protein insertase Oxa1/YidC/SpoIIIJ (COG0706): KFE13_RS10515 (WP_260703071.1, 601 aa)
Not found in this genome: SecB (COG1952), Oxa1 (COG1422)
